# alpha-Linolenic acid metabolism - Pseudomonas kurunegalensis
KEGG pathway pkk00592
Organism: Pseudomonas kurunegalensis (Prokaryotes > Bacteria > other Gammaproteobacteria > Pseudomonas)
Derived from the reference map by orthology, which does not show that the pathway is active here.
Class: Metabolism > Lipid metabolism

[Reactions]
- 3-Oxo-OPC8-CoA => OPC6-CoA. OPC6-CoA + Acetyl-CoA <=> CoA + 3-Oxo-OPC8-CoA (R07891, EC 2.3.1.16). Catalysed by acetyl-CoA acyltransferase: fadA (QQ992_08610).
- 3-Oxo-OPC6-CoA => OPC4-CoA. OPC4-CoA + Acetyl-CoA <=> CoA + 3-Oxo-OPC6-CoA (R07895, EC 2.3.1.16). Catalysed by acetyl-CoA acyltransferase: fadA.
- 3-Oxo-OPC4-CoA => (+)-7-Isojasmonic acid CoA. (+)-7-Isojasmonic acid CoA + Acetyl-CoA <=> CoA + 3-Oxo-OPC4-CoA (R07899, EC 2.3.1.16). Catalysed by acetyl-CoA acyltransferase: fadA.
